Polypeptide chain elongation in Desulfofundulus thermosubterraneus DSM 16057

Class: Protein biosynthesis. Proteins placed by automatic annotation (unreviewed entries).

Other members. Genes: efp (SAMN02745219_01745, A0A1M6GIG3)
